Fatty acid degradation - Massilia oculi
KEGG pathway mtim00071
Organism: Massilia oculi (Prokaryotes > Bacteria > Betaproteobacteria > Massilia)
Projected from a reference pathway through KEGG orthologs, so not all of it need apply to this organism.
Class: Metabolism > Lipid metabolism

beta-Oxidation (module M00087, partly present):
1. Palmitoyl-CoA => trans-Hexadec-2-enoyl-CoA. Palmitoyl-CoA + FAD <=> trans-Hexadec-2-enoyl-CoA + FADH2 (R01279, EC 1.3.8.7). Catalysed by acyl-CoA dehydrogenase: DIR46_23675.
2. trans-Hexadec-2-enoyl-CoA <=> (S)-3-Hydroxyhexadecanoyl-CoA. Reaction R04738. No gene is listed for this step.
3. (S)-3-Hydroxyhexadecanoyl-CoA <=> 3-Oxopalmitoyl-CoA. (S)-3-Hydroxyhexadecanoyl-CoA + NAD+ <=> 3-Oxopalmitoyl-CoA + NADH + H+ (R04737, EC 1.1.1.35). Catalysed by 3-hydroxyacyl-CoA dehydrogenase: DIR46_00995, DIR46_11325.
4. 3-Oxopalmitoyl-CoA <=> Tetradecanoyl-CoA + Acetyl-CoA. Tetradecanoyl-CoA + Acetyl-CoA <=> CoA + 3-Oxopalmitoyl-CoA (R03991, EC 2.3.1.16). Catalysed by acetyl-CoA acyltransferase: DIR46_11320.
5. Tetradecanoyl-CoA => trans-Tetradec-2-enoyl-CoA. Tetradecanoyl-CoA + FAD <=> trans-Tetradec-2-enoyl-CoA + FADH2 (R03990, EC 1.3.8.7). Catalysed by acyl-CoA dehydrogenase: DIR46_23675.
6. trans-Tetradec-2-enoyl-CoA <=> (S)-3-Hydroxytetradecanoyl-CoA. Reaction R04740. No gene is listed for this step.
7. (S)-3-Hydroxytetradecanoyl-CoA <=> 3-Oxotetradecanoyl-CoA. (S)-3-Hydroxytetradecanoyl-CoA + NAD+ <=> 3-Oxotetradecanoyl-CoA + NADH (R04739, EC 1.1.1.35). Catalysed by 3-hydroxyacyl-CoA dehydrogenase: DIR46_00995, DIR46_11325.
8. 3-Oxotetradecanoyl-CoA <=> Lauroyl-CoA + Acetyl-CoA. Lauroyl-CoA + Acetyl-CoA <=> CoA + 3-Oxotetradecanoyl-CoA (R03858, EC 2.3.1.16). Catalysed by acetyl-CoA acyltransferase: DIR46_11320.
9. Lauroyl-CoA => 2-trans-Dodecenoyl-CoA. Lauroyl-CoA + FAD <=> 2-trans-Dodecenoyl-CoA + FADH2 (R03857, EC 1.3.8.7). Catalysed by acyl-CoA dehydrogenase: DIR46_23675.
10. 2-trans-Dodecenoyl-CoA <=> (S)-3-Hydroxydodecanoyl-CoA. Reaction R04170. No gene is listed for this step.
11. (S)-3-Hydroxydodecanoyl-CoA <=> 3-Oxododecanoyl-CoA. (S)-3-Hydroxydodecanoyl-CoA + NAD+ <=> 3-Oxododecanoyl-CoA + NADH + H+ (R04741, EC 1.1.1.35). Catalysed by 3-hydroxyacyl-CoA dehydrogenase: DIR46_00995, DIR46_11325.
12. 3-Oxododecanoyl-CoA <=> Decanoyl-CoA + Acetyl-CoA. Decanoyl-CoA + Acetyl-CoA <=> CoA + 3-Oxododecanoyl-CoA (R04742, EC 2.3.1.16). Catalysed by acetyl-CoA acyltransferase: DIR46_11320.
13. Decanoyl-CoA => trans-Dec-2-enoyl-CoA. Decanoyl-CoA + FAD <=> trans-Dec-2-enoyl-CoA + FADH2 (R04754, EC 1.3.8.7). Catalysed by acyl-CoA dehydrogenase: DIR46_23675.
14. trans-Dec-2-enoyl-CoA <=> (S)-Hydroxydecanoyl-CoA. Reaction R04744. No gene is listed for this step.
15. (S)-Hydroxydecanoyl-CoA <=> 3-Oxodecanoyl-CoA. (S)-Hydroxydecanoyl-CoA + NAD+ <=> 3-Oxodecanoyl-CoA + NADH + H+ (R04743, EC 1.1.1.35). Catalysed by 3-hydroxyacyl-CoA dehydrogenase: DIR46_00995, DIR46_11325.
16. 3-Oxodecanoyl-CoA <=> Octanoyl-CoA + Acetyl-CoA. Octanoyl-CoA + Acetyl-CoA <=> CoA + 3-Oxodecanoyl-CoA (R03778, EC 2.3.1.16). Catalysed by acetyl-CoA acyltransferase: DIR46_11320.
17. Octanoyl-CoA => trans-Oct-2-enoyl-CoA. Octanoyl-CoA + FAD <=> trans-Oct-2-enoyl-CoA + FADH2 (R03777, EC 1.3.8.7). Catalysed by acyl-CoA dehydrogenase: DIR46_23675.
18. trans-Oct-2-enoyl-CoA <=> (S)-3-Hydroxyoctanoyl-CoA. Reaction R04746. No gene is listed for this step.
19. (S)-3-Hydroxyoctanoyl-CoA <=> 3-Oxooctanoyl-CoA. (S)-3-Hydroxyoctanoyl-CoA + NAD+ <=> 3-Oxooctanoyl-CoA + NADH + H+ (R04745, EC 1.1.1.35). Catalysed by 3-hydroxyacyl-CoA dehydrogenase: DIR46_00995, DIR46_11325.
20. 3-Oxooctanoyl-CoA <=> Hexanoyl-CoA + Acetyl-CoA. Hexanoyl-CoA + Acetyl-CoA <=> CoA + 3-Oxooctanoyl-CoA (R04747, EC 2.3.1.16). Catalysed by acetyl-CoA acyltransferase: DIR46_11320.
21. Hexanoyl-CoA => trans-Hex-2-enoyl-CoA. Hexanoyl-CoA + FAD <=> trans-Hex-2-enoyl-CoA + FADH2 (R04751, EC 1.3.8.1, 1.3.8.7). Catalysed by butyryl-CoA dehydrogenase: DIR46_14200; acyl-CoA dehydrogenase: DIR46_23675.
22. trans-Hex-2-enoyl-CoA <=> (S)-Hydroxyhexanoyl-CoA. Reaction R04749. No gene is listed for this step.
23. (S)-Hydroxyhexanoyl-CoA <=> 3-Oxohexanoyl-CoA. (S)-Hydroxyhexanoyl-CoA + NAD+ <=> 3-Oxohexanoyl-CoA + NADH + H+ (R04748, EC 1.1.1.35). Catalysed by 3-hydroxyacyl-CoA dehydrogenase: DIR46_00995, DIR46_11325.
24. 3-Oxohexanoyl-CoA <=> Butanoyl-CoA + Acetyl-CoA. Acetyl-CoA + Butanoyl-CoA <=> CoA + 3-Oxohexanoyl-CoA (R01177, EC 2.3.1.16, 2.3.1.9). Catalysed by acetyl-CoA C-acetyltransferase: DIR46_14210, DIR46_13290; acetyl-CoA acyltransferase: DIR46_11320.
25. Butanoyl-CoA => Crotonoyl-CoA. Butanoyl-CoA + FAD <=> FADH2 + Crotonoyl-CoA (R01175, EC 1.3.8.1, 1.3.8.7). Catalysed by butyryl-CoA dehydrogenase: DIR46_14200; acyl-CoA dehydrogenase: DIR46_23675.
26. Crotonoyl-CoA <=> (S)-3-Hydroxybutanoyl-CoA. Reaction R03026. No gene is listed for this step.
27. (S)-3-Hydroxybutanoyl-CoA <=> Acetoacetyl-CoA. (S)-3-Hydroxybutanoyl-CoA + NAD+ <=> Acetoacetyl-CoA + NADH + H+ (R01975, EC 1.1.1.35). Catalysed by 3-hydroxyacyl-CoA dehydrogenase: DIR46_00995, DIR46_11325.
28. Acetoacetyl-CoA <=> Acetyl-CoA. 2 Acetyl-CoA <=> CoA + Acetoacetyl-CoA (R00238, EC 2.3.1.16, 2.3.1.9). Catalysed by acetyl-CoA C-acetyltransferase: DIR46_14210, DIR46_13290; acetyl-CoA acyltransferase: DIR46_11320.

Further reactions:
- Hexadecanoic acid <=> Palmitoyl-CoA. ATP + Hexadecanoic acid + CoA <=> AMP + Palmitoyl-CoA + Diphosphate (R01280, EC 6.2.1.3). Catalysed by long-chain-fatty-acid---CoA ligase: DIR46_15235, DIR46_17880, DIR46_22860.
- Glutaryl-CoA => Crotonoyl-CoA. Glutaryl-CoA + FAD <=> FADH2 + Crotonoyl-CoA + CO2 (R02487, EC 1.3.8.6). Catalysed by glutaryl-CoA dehydrogenase: DIR46_16250.
- Primary alcohol <=> Aldehyde. Primary alcohol + NAD+ <=> Aldehyde + NADH + H+ (R00623, EC 1.1.1.1). Catalysed by S-(hydroxymethyl)glutathione dehydrogenase / alcohol dehydrogenase: DIR46_04005, DIR46_09615.
- Aldehyde <=> Fatty acid. Aldehyde + NAD+ + H2O <=> Fatty acid + NADH + H+ (R00631, EC 1.2.1.3). Catalysed by aldehyde dehydrogenase (NAD+): DIR46_08565, DIR46_10390.

Modules complete in this genome:
- beta-Oxidation, acyl-CoA synthesis (M00086)
